beta-Alanine metabolism - Thermoanaerobacter pseudethanolicus
KEGG pathway tpd00410
Organism: Thermoanaerobacter pseudethanolicus (Prokaryotes > Bacteria > Clostridia > Thermoanaerobacter)
Derived from the reference map by orthology, which does not show that the pathway is active here.
Class: Metabolism > Metabolism of other amino acids

## Reactions
* beta-Alanine => Pantothenate. ATP + (R)-Pantoate + beta-Alanine <=> AMP + Diphosphate + Pantothenate (R02473, EC 6.3.2.1). Catalysed by pantoate--beta-alanine ligase: Teth39_1809.
* L-Aspartate => beta-Alanine. L-Aspartate <=> beta-Alanine + CO2 (R00489, EC 4.1.1.11). Catalysed by aspartate 1-decarboxylase: Teth39_1810.
